# RNA processing > RNA modification > mRNA polyadenylation > Cleavage and Polyadenylation Specificity Factor (CPSF) complex > phosphatase component Ssu72

Organism: Solanum lycopersicum
Source: MapMan bin assignment (MapMan store resource 539)

Genes assigned to this bin (1):
- LOC101248465 (uncharacterized LOC101248465)

Identifier: 16.2.2.2.10
Parent bin: RNA processing > RNA modification > mRNA polyadenylation > Cleavage and Polyadenylation Specificity Factor (CPSF) complex
